Organism: Cohnella terricola. Proteins placed by automatic annotation (unreviewed entries).

Sub-pathway: D-ribose 5-phosphate from beta-D-ribopyranose
Step 2 of 2: ribokinase (EC 2.7.1.15). Genes: rbsK (FPZ45_13930, A0A559JGQ8)
  D-ribose + ATP = D-ribose 5-phosphate + ADP + H(+) [RHEA:13697]

Pathway: D-ribose degradation (carbohydrate metabolism) in Cohnella terricola.
